One subsystem of Path2Models BMID000000141889, a genome-scale metabolic model of Leishmania braziliensis MHOM/BR/75/M2904: 22 reactions and 16 genes.
The model assigns no subsystems; reactions are grouped by the KEGG pathway of their KEGG reaction, so a group may be only a fragment of its pathway. Arrows are two-way because the pipeline did not curate directions.

1. N6-(1,2-dicarboxyethyl)AMP AMP-lyase (fumarate-forming), EC 4.3.2.2
   AMP + fumarate(2-) <-> N(6)-(1,2-dicarboxylatoethyl)-AMP(4-)  (intracellular)
   Genes: LBRM_04_0500

2. IMP:L-aspartate ligase (GDP-forming), EC 6.3.4.4
   H(+) + IMP(2-) + L-aspartate(1-) + GTP <-> 2 H(+) + GDP(2-) + N(6)-(1,2-dicarboxylatoethyl)-AMP(4-) + phosphate  (intracellular)
   Genes: LBRM_13_0970

3. carbamoyl-phosphate:L-aspartate carbamoyltransferase, EC 2.1.3.2
   H(+) + N-carbamoyl-L-aspartate(2-) + phosphate <-> carbamoyl phosphate(2-) + L-aspartate(1-)  (intracellular)
   Genes: LBRM_16_0560

4. L-aspartate:ammonia ligase (AMP-forming), EC 6.3.1.1, 6.3.5.4
   H(+) + diphosphate(3-) + AMP + L-asparagine zwitterion <-> NH4(+) + ATP + L-aspartate(1-)  (intracellular)
   Genes: LBRM_26_0840 or LBRM_15_0410 or LBRM_35_4670

5. L-Asparagine amidohydrolase, EC 3.5.1.1, 3.5.1.38, 3.5.5.4
   NH4(+) + L-aspartate(1-) <-> L-asparagine zwitterion + H2O  (intracellular)
   Genes: LBRM_15_0410 or LBRM_35_4670 or LBRM_26_0840

6. L-aspartate:L-glutamine amido-ligase (AMP-forming), EC 6.3.5.4
   H2O + ATP + L-glutamine zwitterion + L-aspartate(1-) <-> H(+) + diphosphate(3-) + AMP + L-asparagine zwitterion + L-glutamate  (intracellular)
   Genes: LBRM_15_0410 or LBRM_26_0840 or LBRM_35_4670

7. L-Aspartate:2-oxoglutarate aminotransferase, EC 2.6.1.1
   oxaloacetate + L-glutamate <-> 2-oxoglutarate + L-aspartate(1-)  (intracellular)
   Genes: LBRM_24_0370 or LBRM_34_0810

8. L-Alanine:2-oxoglutarate aminotransferase, EC 2.6.1.2
   pyruvate + L-glutamate <-> 2-oxoglutarate + L-alanine zwitterion  (intracellular)
   Genes: ALAT [LBRM_12_0630]

9. L-glutamate:NAD+ oxidoreductase (deaminating), EC 1.4.1.2, 1.4.1.3, 1.4.1.4
   H2O + NAD(+) + L-glutamate <-> H(+) + NADH(2-) + NH4(+) + 2-oxoglutarate  (intracellular)
   Genes: GDH [LBRM_15_1050] or LBRM_28_3120

10. L-Glutamate:NADP+ oxidoreductase (deaminating), EC 1.4.1.13, 1.4.1.2, 1.4.1.3, 1.4.1.4
   H2O + NADP(+) + L-glutamate <-> H(+) + NH4(+) + 2-oxoglutarate + NADPH  (intracellular)
   Genes: LBRM_28_3120 or GDH [LBRM_15_1050]

11. L-glutamate:NAD+ oxidoreductase (transaminating), EC 1.4.1.14
   H(+) + NADH(2-) + 2-oxoglutarate + L-glutamine zwitterion <-> NAD(+) + 2 L-glutamate  (intracellular)
   Genes: GDH [LBRM_15_1050] or LBRM_28_3120

12. L-Glutamate:ammonia ligase (ADP-forming), EC 6.3.1.2
   H(+) + L-glutamine zwitterion + ADP + phosphate <-> NH4(+) + ATP + L-glutamate  (intracellular)
   Genes: LBRM_06_0350

13. (S)-1-pyrroline-5-carboxylate:NAD+ oxidoreductase, EC 1.5.1.-, 1.5.1.12
   2 H2O + (S)-1-pyrroline-5-carboxylate + NAD(+) <-> H(+) + NADH(2-) + L-glutamate  (intracellular)
   Genes: LBRM_03_0210

14. (S)-1-pyrroline-5-carboxylate:NADP+ oxidoreductase, EC 1.5.1.12
   2 H2O + (S)-1-pyrroline-5-carboxylate + NADP(+) <-> H(+) + NADPH + L-glutamate  (intracellular)
   Genes: LBRM_03_0210

15. L-glutamine:D-fructose-6-phosphate isomerase (deaminating), EC 2.6.1.16
   L-glutamine zwitterion + beta-D-fructofuranose 6-phosphate(2-) <-> 2-ammonio-2-deoxy-D-glucopyranose 6-phosphate(1-) + L-glutamate  (intracellular)
   Genes: LBRM_06_0930 or LBRM_32_3550

16. L-Glutamine amidohydrolase, EC 1.4.1.13, 1.4.7.1, 3.5.1.2, 3.5.1.38, 4.3.3.6, 6.3.5.4, 6.3.5.5
   H2O + L-glutamine zwitterion <-> NH4(+) + L-glutamate  (intracellular)
   Genes: LBRM_06_0350

17. L-Glutamate:NADP+ oxidoreductase (transaminating), EC 1.4.1.13
   H(+) + 2-oxoglutarate + L-glutamine zwitterion + NADPH <-> NADP(+) + 2 L-glutamate  (intracellular)
   Genes: GDH [LBRM_15_1050] or LBRM_28_3120

18. Succinate-semialdehyde:NADP+ oxidoreductase, EC 1.2.1.16, 1.2.1.79
   2 H(+) + succinate(2-) + NADPH <-> 4-oxobutanoate + H2O + NADP(+)  (intracellular)
   Genes: LBRM_35_1950

19. Succinate-semialdehyde:NAD+ oxidoreductase, EC 1.2.1.16, 1.2.1.24
   2 H(+) + NADH(2-) + succinate(2-) <-> 4-oxobutanoate + H2O + NAD(+)  (intracellular)
   Genes: LBRM_35_1950

20. L-Alanine:NAD+ oxidoreductase (deaminating), EC 1.4.1.1
   H2O + L-alanine zwitterion + NAD(+) <-> H(+) + NADH(2-) + NH4(+) + pyruvate  (intracellular)
   Genes: ALAT [LBRM_12_0630]

21. L-Alanine:glyoxylate aminotransferase, EC 2.6.1.44
   pyruvate + glycine <-> L-alanine zwitterion + glyoxylate  (intracellular)
   Genes: ALAT [LBRM_12_0630]

22. L-alanine:oxaloacetate aminotransferase, EC 2.6.1.12
   pyruvate + L-aspartate(1-) <-> L-alanine zwitterion + oxaloacetate  (intracellular)
   Genes: ALAT [LBRM_12_0630]

Subsystem: Alanine, aspartate and glutamate metabolism